Organism: Cuniculiplasma divulgatum. Proteins placed by automatic annotation (unreviewed entries).

Member: GTP cyclohydrolase IV (EC 3.5.4.39). Genes: mptA (CPM_1080, A0A1N5UQE8)
  GTP + H2O = 7,8-dihydroneopterin 2',3'-cyclic phosphate + formate + diphosphate + H(+) [RHEA:25860]

Pathway: 5,6,7,8-tetrahydromethanopterin biosynthesis (cofactor biosynthesis) in Cuniculiplasma divulgatum.
